A KEGG organism pathway
Organism: Paenibacillus rhizovicinus (Prokaryotes > Bacteria > Bacilli > Paenibacillus)
The steps and any description are KEGG's general ones. This genome's genes are matched to them by orthology.

Reaction sequence 1:
Step 1: Phosphoenolpyruvate + D-Erythrose 4-phosphate => 2-Dehydro-3-deoxy-D-arabino-heptonate 7-phosphate. Phosphoenolpyruvate + D-Erythrose 4-phosphate + H2O <=> 2-Dehydro-3-deoxy-D-arabino-heptonate 7-phosphate + Orthophosphate (R01826, EC 2.5.1.54). Catalysed by 3-deoxy-7-phosphoheptulonate synthase: aroF (GZH47_07345).
Step 2: 2-Dehydro-3-deoxy-D-arabino-heptonate 7-phosphate => 3-Dehydroquinate. 2-Dehydro-3-deoxy-D-arabino-heptonate 7-phosphate <=> 3-Dehydroquinate + Orthophosphate (R03083, EC 4.2.3.4). Catalysed by 3-dehydroquinate synthase: aroB (GZH47_04540).
Step 3: 3-Dehydroquinate <=> 3-Dehydroshikimate. 3-Dehydroquinate <=> 3-Dehydroshikimate + H2O (R03084, EC 4.2.1.10). Catalysed by 3-dehydroquinate dehydratase II: aroQ (GZH47_05190).
Step 4: 3-Dehydroshikimate <=> Shikimate. Shikimate + NADP+ <=> 3-Dehydroshikimate + NADPH + H+ (R02413, EC 1.1.1.25). Catalysed by shikimate dehydrogenase: aroE (GZH47_06255).
Step 5: Shikimate => Shikimate 3-phosphate. ATP + Shikimate <=> ADP + Shikimate 3-phosphate (R02412, EC 2.7.1.71). Catalysed by shikimate kinase: GZH47_10280, GZH47_28535.
Step 6: Shikimate 3-phosphate <=> 5-O-(1-Carboxyvinyl)-3-phosphoshikimate. Phosphoenolpyruvate + Shikimate 3-phosphate <=> Orthophosphate + 5-O-(1-Carboxyvinyl)-3-phosphoshikimate (R03460, EC 2.5.1.19). Catalysed by 3-phosphoshikimate 1-carboxyvinyltransferase: aroA (GZH47_28540).
Step 7: 5-O-(1-Carboxyvinyl)-3-phosphoshikimate => Chorismate. 5-O-(1-Carboxyvinyl)-3-phosphoshikimate <=> Chorismate + Orthophosphate (R01714, EC 4.2.3.5). Catalysed by chorismate synthase: aroC (GZH47_04545), aroC (GZH47_15275).

Reaction sequence 2:
Step 1: Chorismate => Anthranilate. Chorismate + Ammonia <=> Anthranilate + Pyruvate + H2O (R00985, EC 4.1.3.27). Catalysed by anthranilate synthase component I: trpE (GZH47_04530). Alternatively: Chorismate + L-Glutamine <=> Anthranilate + Pyruvate + L-Glutamate (R00986, EC 4.1.3.27). Catalysed by anthranilate synthase component I: trpE.
Step 2: Anthranilate <=> N-(5-Phospho-D-ribosyl)anthranilate. N-(5-Phospho-D-ribosyl)anthranilate + Diphosphate <=> Anthranilate + 5-Phospho-alpha-D-ribose 1-diphosphate (R01073, EC 2.4.2.18). Catalysed by anthranilate phosphoribosyltransferase: trpD (GZH47_04525).
Step 3: N-(5-Phospho-D-ribosyl)anthranilate <=> 1-(2-Carboxyphenylamino)-1-deoxy-D-ribulose 5-phosphate (R03509, EC 5.3.1.24). Catalysed by phosphoribosylanthranilate isomerase: GZH47_04515.
Step 4: 1-(2-Carboxyphenylamino)-1-deoxy-D-ribulose 5-phosphate <=> Indoleglycerol phosphate. 1-(2-Carboxyphenylamino)-1-deoxy-D-ribulose 5-phosphate <=> Indoleglycerol phosphate + CO2 + H2O (R03508, EC 4.1.1.48). Catalysed by indole-3-glycerol phosphate synthase: trpC (GZH47_04520).
Step 5: Indoleglycerol phosphate <=> L-Tryptophan. L-Serine + Indoleglycerol phosphate <=> L-Tryptophan + D-Glyceraldehyde 3-phosphate + H2O (R02722, EC 4.2.1.20). Catalysed by tryptophan synthase alpha chain: GZH47_03395, GZH47_04505; tryptophan synthase beta chain: trpB (GZH47_03400), trpB (GZH47_04510), trpB (GZH47_24900).

Reaction sequence 3:
Step 1: Chorismate <=> Prephenate (R01715, EC 5.4.99.5). Catalysed by chorismate mutase: GZH47_21210; chorismate mutase: aroH (GZH47_04535); chorismate mutase: GZH47_27570.
Step 2: Prephenate => Phenylpyruvate. Prephenate <=> Phenylpyruvate + H2O + CO2 (R01373, EC 4.2.1.51). Catalysed by prephenate dehydratase: pheA (GZH47_27585).
Step 3: Phenylpyruvate <=> L-Phenylalanine. L-Phenylalanine + 2-Oxoglutarate <=> Phenylpyruvate + L-Glutamate (R00694, EC 2.6.1.9). Catalysed by histidinol-phosphate aminotransferase: GZH47_04500, GZH47_26740.

Reaction sequence 4:
Step 1: Chorismate <=> Prephenate. Reaction R01715 (GZH47_21210, aroH, GZH47_27570), as in step 1 of reaction sequence 3.
Step 2: Prephenate <=> 3-(4-Hydroxyphenyl)pyruvate. Prephenate + NAD+ <=> 3-(4-Hydroxyphenyl)pyruvate + CO2 + NADH + H+ (R01728, EC 1.3.1.12). Catalysed by prephenate dehydrogenase: GZH47_04495.
Step 3: 3-(4-Hydroxyphenyl)pyruvate <=> L-Tyrosine. L-Tyrosine + 2-Oxoglutarate <=> 3-(4-Hydroxyphenyl)pyruvate + L-Glutamate (R00734, EC 2.6.1.9). Catalysed by histidinol-phosphate aminotransferase: GZH47_04500, GZH47_26740.

Further reactions:
* L-Arogenate => L-Phenylalanine. L-Arogenate <=> L-Phenylalanine + H2O + CO2 (R00691, EC 4.2.1.51). Catalysed by prephenate dehydratase: pheA.
* Indoleglycerol phosphate <=> Indole. Indoleglycerol phosphate <=> Indole + D-Glyceraldehyde 3-phosphate (R02340, EC 4.2.1.20). Catalysed by tryptophan synthase alpha chain: GZH47_03395, GZH47_04505; tryptophan synthase beta chain: trpB.
* Indole => L-Tryptophan. L-Serine + Indole <=> L-Tryptophan + H2O (R00674, EC 4.2.1.20). Catalysed by tryptophan synthase alpha chain: GZH47_03395, GZH47_04505; tryptophan synthase beta chain: trpB.
* L-Phenylalanine => L-Tyrosine. Tetrahydrobiopterin + L-Phenylalanine + Oxygen <=> Dihydrobiopterin + L-Tyrosine + H2O (R01795, EC 1.14.16.1). Catalysed by phenylalanine-4-hydroxylase: GZH47_31230.

Name of this pathway: Phenylalanine, tyrosine and tryptophan biosynthesis - Paenibacillus rhizovicinus
KEGG pathway prz00400
Class: Metabolism > Amino acid metabolism

Modules complete in this genome:
* Shikimate pathway, phosphoenolpyruvate + erythrose-4P => chorismate (M00022)
